Proline degradation in Carboxydocella thermautotrophica 41

Genome GCA_003054495.1 (Clostridia); 2 of 2 orthologous groups present.

- AdhE, Succinate-semialdehyde dehydrogenase (COG1012; EC 1.2.1.16): CTH_2481 (AVX32020.1, 515 aa)
  (1) succinate semialdehyde + NADP(+) + H2O = succinate + NADPH + 2 H(+). (2) succinate semialdehyde + NAD(+) + H2O = succinate + NADH + 2 H(+)
- PutA, Proline dehydrogenase (COG0506; EC 1.5.5.2): CTH_2480 (AVX32019.1, 309 aa)
  L-proline + a quinone = (S)-1-pyrroline-5-carboxylate + a quinol + H(+)
